Organism: Triticum aestivum
Source: PlantRegMap (part 5 of 8)

Genes with the motif in their promoter, continued:
Traes_6AS_DD0E6D371, Traes_4AL_16456D1B6, Traes_2DL_F0BFAEE0F, Traes_5DS_0FFDF68D0, Traes_2BS_9A62BC8C7, Traes_4BS_F3F72EB38, Traes_7AS_4F591C7F1, TRAES3BF150300010CFD_g, Traes_3AS_5E392FE16, Traes_2AS_52D58DF7F, Traes_5DL_CD0F9AE04, Traes_4AS_DD03900CB, Traes_7BL_0258A9A33, EPlTAEG00000004264, Traes_6AS_6DE9185A5, TRAES3BF099200040CFD_g, Traes_2DL_903A29CBA, Traes_5AS_F2C68C781, Traes_5DL_B14EBEE37, Traes_6DS_51B66DB37, Traes_5BS_5E2C47A23, Traes_1AL_BCCDA86671, Traes_5DS_05940A19F, Traes_1AL_F171CDC68, Traes_3AS_C577E2CB7,
Traes_3B_91F08781D, TRAES3BF075800100CFD_g, Traes_7BS_B415C3CF2, Traes_6AL_00EDAC7DB, TRAES3BF048900190CFD_g, Traes_5AL_6D7294C03, Traes_1AL_BA617FA40, Traes_2DL_76460989D, Traes_4AS_E20BDE652, Traes_2BS_6F32A6AF5, TRAES3BF065100020CFD_g, TRAES3BF033600030CFD_g, Traes_2BS_6DB91427E, Traes_6AL_96027F2EC, Traes_7AL_BC824A3C3, TRAES3BF082400060CFD_g, Traes_7BS_170A2F4BB, Traes_2BL_89483E73B, Traes_6AS_F5534777D, Traes_2BS_0A777D375, Traes_1DL_4CFBFAC6C, TRAES3BF056800100CFD_g, Traes_6DS_E657068B0, Traes_2DL_4CA1F7748, EPlTAEG00000004132,
TRAES3BF116600030CFD_g, TRAES3BF116800010CFD_g, Traes_5DS_BF957F0AF, Traes_2DL_BAC674E70, Traes_3B_7A9E4CA37, Traes_2BS_C270C0C9F, Traes_5DL_0F6643552, Traes_4BL_861B0F490, Traes_6AL_A4DC4549C, Traes_6AL_809622B44, Traes_5DS_8C4EC71C0, Traes_1DS_AF1AE931D, Traes_4AS_424A4DD16, Traes_5DL_7907FFE85, Traes_5BS_9584239E51, Traes_1AL_8BA01E8D3, Traes_4AL_234E1CDF6, Traes_5DL_C588E74B5, Traes_2BL_5845E31B3, Traes_2DL_6BE17ED59, Traes_4AS_D763D08C2, Traes_1DS_4323F126D, Traes_6AS_9E38A95CB, Traes_2AS_1A5627411, Traes_3AS_7D865E042,
Traes_7DS_4079CFD9B, Traes_7BL_9EF41181D, Traes_2AL_AD808B2C4, Traes_2DL_6FCEC8D0D, Traes_5BL_AD9E49059, Traes_4DS_8102D96DE, Traes_5BS_A8B36F5E6, Traes_7BS_0574C3A77, Traes_7DS_F5343C374, Traes_4BS_F4EF6282B, EPlTAEG00000001871, Traes_2AL_07C3904E3, Traes_5DL_6F35734C4, Traes_7DL_50ED7AFF4, Traes_2DL_9CE71F80F, Traes_3AL_59E9E89DC, Traes_6DS_C9D764516, Traes_1BL_4B533E1BE, Traes_5DL_9F128B9DC, Traes_4DS_F6E1A4F88, TRAES3BF092200030CFD_g, Traes_3AL_819AE2405, Traes_2DS_BE6EF1902, Traes_7BS_AFA3E4C97, Traes_2DS_AB9474ABB,
Traes_5BL_C852E5035, Traes_2BL_DA65D4EDB, Traes_1BS_757804D58, Traes_5BL_634143750, Traes_2BL_EEB8BBB6B, Traes_2AL_AA7287A25, Traes_1DS_6F2879364, EPlTAEG00000007043, Traes_1AS_4A925522B, Traes_4DL_42D31039B, Traes_2DS_954CBB92C, Traes_4DS_76511CA0F, Traes_4BS_304E73D69, Traes_3DL_878F00E00, Traes_5DS_E6E053051, Traes_1BL_5A84B4DA2, Traes_6BL_C99131958, Traes_7BL_25381F605, Traes_7AL_017D12BD4, Traes_4BS_C94A8CDA2, Traes_2AL_FC6DD1383, TRAES3BF091400330CFD_g, Traes_6BL_28EDD7B10, Traes_5DL_F5D3E4763, Traes_6DL_26DDCA106,
Traes_4AL_4EA94C33C, Traes_5DL_10FA5B3DF, Traes_4DL_364668848, Traes_4DL_B6034D454, Traes_4BS_AAE1439D4, Traes_5DL_CBFCCC451, Traes_6BL_99E9E45C0, Traes_7AL_42231E70D, Traes_4AS_6285AE7F6, Traes_7DL_E2D79982F, Traes_2DL_873EA2131, TRAES3BF171500080CFD_g, Traes_2BS_94E3A491E, Traes_7DL_3640B95AB, Traes_2BL_8ABF5E72E, Traes_4AL_B68D8BBCF, Traes_5BL_FCC51E166, Traes_1DS_C2DACDAF1, Traes_4DL_7C7671E61, Traes_4BS_EEB8BBB6B, Traes_5AL_19F0D7F2A, Traes_5DL_7393C4E1E, Traes_2AL_E76F4DD7F, Traes_7AL_B0D69806F, Traes_4DS_57F2E371B,
TRAES3BF048200040CFD_g, Traes_5BL_5309F1C77, EPlTAEG00000002858, TRAES3BF111700090CFD_g, Traes_7AL_89E0BA362, EPlTAEG00000001722, TRAES3BF112700010CFD_g, Traes_2DS_E74DF5D13, Traes_3AS_7D9D9AC60, TRAES3BF065400170CFD_g, Traes_4BL_7EBF7B708, TRAES3BF177500090CFD_g, TRAES3BF182900010CFD_g, Traes_5BL_D190954CB, Traes_7BL_7E8BDC838, Traes_6AL_076F8F21C, Traes_2BS_D5CBDB1E8, Traes_1AS_E1F4B540B, Traes_7DL_D80BDC31F, Traes_7DL_72C3B94AA, Traes_2AL_4264EC788, Traes_4BS_E51D6FDDA, Traes_4BL_BABB18F2E, Traes_1AS_2889F3614, Traes_4DL_E3CDAB32B,
Traes_1AL_0E1D803E2, Traes_5DS_19FC85E95, Traes_1BS_A333065FD, Traes_3AL_8456B7FB8, Traes_6BL_393B2508F, Traes_1AL_BA0213DE3, TRAES3BF113400020CFD_g, Traes_4BS_6AFF9C78A, Traes_6DS_48337A953, TRAES3BF057400060CFD_g, Traes_1DL_5A7CB709C, Traes_1AL_83BA1859F, Traes_4AL_162BCF300, Traes_1DS_321E8C254, Traes_2AL_910204334, Traes_1AL_45A9AD1EA, Traes_6AS_BAB3B9D53, TRAES3BF065400210CFD_g, Traes_1BL_72EBC2838, TRAES3BF060100030CFD_g, TRAES3BF089700020CFD_g, Traes_4BL_90C56578D, Traes_5BL_49C4662DF, Traes_3AS_0F4A578A3, Traes_4BS_1AFBFA03C,
Traes_4BS_F1D7488B8, Traes_2DS_CA9E8EEC2, Traes_7AL_AEC178775, Traes_2BL_E6E99B233, Traes_4BS_A2EE12A55, Traes_6DL_A8965F6FB, Traes_4AL_0F27C08FE, Traes_1BL_33A3CED20, TRAES3BF146000040CFD_g, Traes_5BL_C7D75157B, EPlTAEG00000010037, Traes_1DL_1984E0EFF, Traes_6DL_B8E1DF3CF, Traes_3AS_FC845A18D1, Traes_5AS_AC1875866, Traes_6AL_4445F492E, Traes_3DL_64A4904C1, Traes_7DL_31110102C, TRAES3BF031200010CFD_g, EPlTAEG00000006662, Traes_6DS_DEF2E0AA7, Traes_1BS_0F25266D9, Traes_1DL_ED12CD72E, Traes_3DS_CB161F27C, Traes_5BL_FCE1B7E4C,
Traes_5AL_65FC8CBE2, Traes_1AS_838EAA78D, Traes_4BS_24B972631, Traes_5BL_DA36E44C41, Traes_4AL_1CA990EDF, TRAES3BF082400090CFD_g, Traes_7AL_0F3FF2D5C, Traes_4AL_ECE6F050F, Traes_1BL_A30781904, Traes_5BL_5DA3611761, Traes_3DS_E7F1245D6, Traes_2AL_267502097, Traes_1AS_DF4C76175, Traes_6BS_A8F700C75, Traes_1BL_036AD7CCA, Traes_2AS_BBDB88B17, Traes_5BL_F2B2F6E78, Traes_5BL_A9BFB8F58, Traes_7DS_6334E98E0, Traes_6AS_80E91260D, Traes_1DS_504C1CBAA, Traes_4BS_389EFB38F, Traes_2DL_032E190D9, Traes_4BS_0477B793E, TRAES3BF111900020CFD_g,
Traes_5AL_9733BF17E, TRAES3BF112700020CFD_g, Traes_4DL_367544A3B, Traes_5DL_26D7767C0, Traes_4AL_2FC8027D2, Traes_5DL_A51A4C111, Traes_6DS_273359FB6, Traes_1AL_52123E5CB, Traes_7BL_B5491A48C, TRAES3BF044200290CFD_g, Traes_5BL_9FDF53F78, Traes_5BL_5DA361176, Traes_1BS_484C586DD, Traes_7AS_DF1A913B7, TRAES3BF025000020CFD_g, Traes_7BL_F7B83E885, Traes_1BL_8EA4F6001, Traes_3AS_748F319C8, Traes_5BL_0FC14FBC5, EPlTAEG00000007997, TRAES3BF273100010CFD_g, Traes_5DL_4211ABEC3, Traes_1AL_D963D0691, Traes_1AL_C14240756, Traes_5BS_097876F2E,
Traes_2DL_292AC91BF, EPlTAEG00000005790, TRAES3BF083500030CFD_g, Traes_3AL_D5D0BF14D, EPlTAEG00000006339, Traes_6BS_B1F71BF1B, Traes_4BS_2B65C7D03, TRAES3BF098800220CFD_g, Traes_2AL_D86D42C97, Traes_4DS_0AC2D2E76, Traes_4BL_664A41517, Traes_4DL_2527CA8BF, TRAES3BF046300100CFD_g, Traes_4DL_4EB63D200, Traes_4DL_4F1282E1A, TRAES3BF279600010CFD_g, Traes_4AS_FD9FAE3D8, TRAES3BF046700040CFD_g, Traes_1AL_A5860C535, Traes_6AL_AC676BE66, Traes_2AL_AA4A2A57D, Traes_7BS_AF2D07B3C, TRAES3BF020100140CFD_g, Traes_3DL_266169C52, Traes_5BL_D31CDEC04,
Traes_5AL_7CA51731A, TRAES3BF012100010CFD_g, Traes_1BL_D0075B3DA, Traes_3AS_B13483898, Traes_2BS_C0F4037CE, Traes_6AL_597560964, Traes_6AS_91025C627, Traes_7BL_D5BBB846B, Traes_6AS_706F252FA, EPlTAEG00000002715, Traes_1DS_D518C9A11, EPlTAEG00000004571, Traes_5BL_D8830A0DF, Traes_1AS_ED31ACF8B, Traes_4BL_CC2A8D056, Traes_5DL_13DA2CD69, EPlTAEG00000003638, Traes_6BL_C08103021, Traes_2AL_26AD5920D, Traes_2BS_7575CBD10, Traes_2DS_DDE572DEC, Traes_5BS_88AF62B60, Traes_2BS_105FD3F08, Traes_2BL_FE4AE6134, Traes_5DL_26A619230,
EPlTAEG00000008126, Traes_2DL_AABBD68CA, Traes_1AL_D0514B2B2, Traes_2BL_AC1A3ADBE, Traes_4BL_FCEA75450, Traes_6DL_36ED21699, Traes_2BS_E15132885, EPlTAEG00000008730, Traes_6DL_EDF65C4F2, Traes_1AL_A161D2D44, Traes_7BS_06E40320A, Traes_4BL_49AA905EA, Traes_4DL_A90F6D14B, Traes_5BL_E63627BC8, Traes_6BL_6CA698871, Traes_2BL_DAA2104F5, Traes_7DL_8146A9A21, Traes_1BS_A5AFE568B, Traes_1BL_301F6C93C, Traes_5DL_FE836DDD9, Traes_1DS_D488A8ABF, TRAES3BF011100010CFD_g, Traes_1BL_B037B2ABE, Traes_2BL_631B52818, Traes_3AL_D1D2F94BA,
Traes_5DL_A7FCD0B7A, Traes_5DS_0C77B3653, Traes_3DS_5738B0EDE, Traes_4AL_ADF93BAC5, Traes_6BS_640931130, Traes_1BL_A6F7A9A54, TRAES3BF104500030CFD_g, Traes_2DL_6BD0572DF, Traes_2AS_B967C500F, Traes_7AS_FAC84FE90, Traes_6DS_7CDD864C9, Traes_2AS_7922F879A, Traes_6DL_DCE081922, Traes_3DS_D33DC9911, Traes_2AL_E877B936C, Traes_7AL_353A69D0F, Traes_7DS_9DC25AF07, Traes_5DL_24C27A986, Traes_3AL_9FC82F434, Traes_7DL_5F3370347, EPlTAEG00000009177, Traes_1BL_BED7D477C, Traes_1AL_F20F2F715, Traes_1AL_5B5A264A8, Traes_7DL_EFC5E2EDB,
Traes_2AL_C2431A498, Traes_2BS_A95B28510, Traes_6AL_B0CA6D135, Traes_3B_7DB905F3C, Traes_6AS_75C6428051, Traes_5BL_A41EEE3AD, Traes_5DL_E6747E9E5, Traes_2DS_FCAE127091, Traes_3AS_2091C5215, Traes_5BL_AB5F84D62, Traes_7DS_985883968, Traes_5DL_B4F2EAE56, Traes_2DL_A17FFA211, Traes_4BS_7C5E57EDB, Traes_3B_934488D20, Traes_6DL_AF092963E, Traes_5DS_2D5BBEAAE, Traes_6BS_DAB9EEDF4, Traes_2BL_1093E3C87, TRAES3BF064800060CFD_g, Traes_2BS_1BDF33897, EPlTAEG00000001361, Traes_4BL_9A97C5B04, Traes_7DL_32AC0405A, Traes_7AS_7D84AE46E,
Traes_2DL_FE9014579, Traes_1BS_6F2CC2850, Traes_6DS_7FD5605BF, Traes_2BL_E58521BDF, Traes_2DL_9A5A4BC64, Traes_2BS_8D88641BC, Traes_7AL_58B05A8B2, Traes_6DL_FDFCBA57D1, Traes_6AL_86CD2C27C, EPlTAEG00000007833, Traes_3AS_B09E8B029, Traes_1DL_797D879AB, Traes_4BL_410DEBFD3, Traes_5DL_CAF80DFD8, Traes_4BL_5664064B6, Traes_6DS_4D4760396, Traes_1DL_1C9A70DEF, Traes_2AS_42C13EE1C, Traes_2AS_7C177F9DB, Traes_5DS_1C30ABCD3, Traes_1AL_A090775E5, Traes_6DL_B67D23D16, Traes_1BL_B4400C4B7, TRAES3BF090200030CFD_g, Traes_4BL_554B7CDD0,
Traes_2BL_4AEA2109C, Traes_5BL_AE6CB72A8, Traes_6BS_B1DDEA8D7, EPlTAEG00000004675, Traes_4AS_9F4E1225F, Traes_1BS_DF01FFD52, TRAES3BF061500090CFD_g, Traes_5DL_268762B41, TRAES3BF172000030CFD_g, TRAES3BF051200080CFD_g, Traes_4DS_CFC487CE5, Traes_7BS_570A7BB8B, TRAES3BF060500120CFD_g, Traes_4AL_EE8BC5420, TRAES3BF019200020CFD_g, Traes_2BL_0978E2D14, Traes_2BL_4A529675B, Traes_4AL_81AAFD885, Traes_3AL_66E3B2DBE, Traes_4AL_C9430F2A2, Traes_5BL_9610E4F60, EPlTAEG00000001795, Traes_2DL_644383DE2, Traes_3B_4C84A5D5C, Traes_6AS_97E9D4609,
Traes_4BL_2EC596132, Traes_2BL_518FA04C0, Traes_2BL_A5BFA97B9, Traes_6DS_BBF9D74E5, Traes_2BL_23AD9FE71, Traes_7DS_D4DFDF981, Traes_6BS_4603D7E44, Traes_6DS_5C511E88A, EPlTAEG00000007777, Traes_2BS_B529429A3, Traes_2BS_9931EE821, Traes_4AL_4DAAEA487, Traes_4DL_30BA5C47A, EPlTAEG00000005520, Traes_5BL_19079A316, Traes_7AS_38F4D18AC, Traes_1DL_AC2B00E5A, Traes_7DL_2F3D6BC0E, Traes_7AS_DF4C76175, Traes_7AS_184BC3D8D, Traes_5BS_F45F6DEC9, TRAES3BF097400030CFD_g, EPlTAEG00000008720, Traes_7BS_1DCCDE746, Traes_4DL_62077A769,
Traes_1BL_EFFEA6E06, Traes_7BS_67ACAF7F4, Traes_6BS_746041E12, TRAES3BF075800130CFD_g, Traes_5BL_D928C0D33, Traes_1BS_C66F0F878, Traes_5BL_2AB4CA5B6, Traes_3B_B03DDA24B, Traes_7AL_7D1D623E1, Traes_6AS_4CD99BEFB2, Traes_7BL_924818FE1, TRAES3BF050300060CFD_g, Traes_7BS_09B890DD6, Traes_2AS_3F13B523F, Traes_6DL_F1BADAEB7, Traes_6DL_EC95AC355, Traes_6AL_18DD66CE7, Traes_4BL_8FD2DD629, Traes_2AL_33C16E298, Traes_4DL_F38ED7FB6, Traes_3DL_7230C3ABC, Traes_3B_5DEF2D3F1, Traes_4BS_F5F34B402, Traes_4BS_5696C8458, Traes_7BL_97526A990,
Traes_2AL_73B59F192, Traes_2AS_1569FE9F11, Traes_5BL_28C2A20D81, Traes_6DL_D8AC3074C, Traes_2AS_DBA88CF6F, Traes_4BS_F1FB19FF9, Traes_2BL_D33683EE9, Traes_5DL_2D156E093, Traes_4AL_DD3610FC1, Traes_1DS_89E48DFE2, Traes_3DL_9640B3E35, Traes_5DS_44A8E7C76, Traes_1DS_497F94DE1, Traes_5DL_2777A7F49, Traes_4AL_058C42568, Traes_2AS_E6DE173BA, Traes_7AS_ECE4D94702, Traes_3B_C58B828901, Traes_3AS_8D6430054, TRAES3BF094400120CFD_g, Traes_6AS_157EE288B, EPlTAEG00000004066, Traes_4DL_FEF226C62, Traes_6AL_857D5AAEB, Traes_4BL_8C7E52871,
Traes_6DS_0A63BBC50, Traes_4AL_B8348D56E, Traes_4BL_E14AEE93E, Traes_1AL_B9FC58CE1, Traes_1AS_10A0B5BBF, Traes_2AL_88209FD7E, TRAES3BF117500100CFD_g, TRAES3BF201400030CFD_g, Traes_6DL_AF7A7A45B, EPlTAEG00000006096, Traes_7DS_25C514420, EPlTAEG00000002028, Traes_4DL_24A409A80, EPlTAEG00000005459, Traes_4BL_CD3D0F2B4, Traes_5BL_464C05131, Traes_2DL_739845357, TRAES3BF038300120CFD_g, Traes_4BL_B1A680FE7, Traes_1DL_65E1F2414, Traes_4DL_C10103F99, Traes_6BS_9081C8E44, Traes_5DS_2D7CED319, Traes_1BS_E1EADB03B, Traes_7BL_BC0299E27,
Traes_7BL_F26F114FB, EPlTAEG00000001091, Traes_4AS_8441D575B, TRAES3BF154600010CFD_TG, Traes_7AL_C8548A225, Traes_5AL_0AE50C9C0, Traes_4BL_17BBA06EE, Traes_4BS_D5FACEFF91, Traes_1DL_CBE42C089, TRAES3BF271800040CFD_g, Traes_6AL_AA1F91A44, Traes_4BL_2DCE41036, Traes_5BL_BC2B1AC1E, Traes_4AS_33F061045, Traes_4AS_D9959802D, EPlTAEG00000004496, Traes_4AS_E0CF070BC, TRAES3BF040500100CFD_g, Traes_7AS_C3138D7E5, Traes_6BS_F0D0B2F85, Traes_7AS_A7B19B38F, Traes_1BL_E42A6ABBC, Traes_2BS_9D58086CF, Traes_7AS_2B9971F44, EPlTAEG00000007646,
Traes_3DL_81EA79193, TRAES3BF077600010CFD_g, Traes_5BL_EEB8BBB6B, Traes_1DL_06B73F05D, Traes_7DS_BB0ADF07C, Traes_1AS_54C4E52F5, Traes_1AS_0AED00720, Traes_5DS_D6E1CC6F8, Traes_6BS_4B49621A7, Traes_4BS_7ADAB9E95, Traes_4AL_53FFE6D9F, Traes_6DL_A58F6461B, EPlTAEG00000009711, Traes_6AS_9596E4B58, Traes_2DL_3F872E536, Traes_5BL_EF07069FC, Traes_1AS_4D4B7A137, Traes_3DL_5ECE1800B, Traes_1DS_0EF194783, TRAES3BF060000130CFD_g, Traes_3DS_3520D86D7, TRAES3BF060700010CFD_g, Traes_4BS_7906F984D, Traes_2BS_9AEBA8CA8, Traes_1BS_7366111C0,
Traes_6AS_A9D28899F, Traes_1BL_5D8D6B865, EPlTAEG00000007250, Traes_4AS_710B39988, Traes_4DL_CBBD470E6, Traes_1AL_F9A263A041, Traes_3AS_719D37CCA, Traes_2AL_2AA7D7D92, Traes_7BL_DF38319C3, Traes_2DS_B42ACD09C, Traes_4BL_32EBCEABB, TRAES3BF029300010CFD_g, Traes_2AS_9DF4284D3, TRAES3BF044400030CFD_g, Traes_6AS_B20721C46, Traes_2BS_959A4E58A, Traes_2AS_F6DA17895, EPlTAEG00000010066, TRAES3BF069200010CFD_g, Traes_5BL_4E044468C, Traes_6BL_A3176BBC7, Traes_2AL_DE6894419, Traes_2AL_F26B8E544, Traes_3AL_627510E36, Traes_2AL_50AAA16FF,
Traes_2DS_698DAD811, Traes_1DL_1F86095E6, Traes_1BL_5049DC7EA, Traes_4BL_436DEEBD7, Traes_3DL_A6EA0FB2A, TRAES3BF008700020CFD_g, Traes_2DL_6EA103A58, Traes_1AS_9BC6FF489, Traes_4AL_42B00DD28, TRAES3BF035200140CFD_g, Traes_4AL_142D09867, Traes_5BL_A2207D6D4, Traes_6DL_136DE13FB, Traes_7DL_E72E480E5, Traes_3B_0CE8DFF67, Traes_4DS_CF33AFFF6, Traes_4BS_CCA83F92D, Traes_4DL_7C8234BD1, Traes_4BL_A11BD109C, TRAES3BF014000040CFD_g, Traes_5BL_D752395BC, Traes_4DL_964466BEC, Traes_1BL_C269F7B04, Traes_7DS_0B0A211A9, Traes_6AS_118612103,
TRAES3BF089000240CFD_g, Traes_1BS_442F1C1FC, Traes_1AL_C3AE6B128, Traes_5BL_F5A06AA29, Traes_1DL_01FB2DF22, Traes_2AL_DAEED43DF, Traes_6DS_AA14DE460, Traes_1AL_6B8FC4A0A, Traes_1BS_B3DD4EDDD, Traes_4BL_10608C067, Traes_4AL_FC5D66106, Traes_5AS_189E3BC0F, Traes_7AS_714D2116D, TRAES3BF089000190CFD_g, Traes_1BS_ADCD5C43B, Traes_7AL_3EBEF985E, Traes_2AL_ADD378358, Traes_4DL_3D9786B06, Traes_3DL_4ED8BF525, Traes_6DS_EDC58F790, Traes_4AL_4FC92F73B, Traes_4AL_9E66EFCF8, Traes_1DL_003A549A4, Traes_1DL_1E6C9F9A9, Traes_5BL_46DAD7F2E,
Traes_2AS_8782E41C8, Traes_4BS_68EB4FCA1, TRAES3BF024700340CFD_g, Traes_7DL_F2DDC826F, Traes_2DL_DBF946197, Traes_1DS_BD1DBB425, Traes_3B_04B913527, TRAES3BF279000170CFD_g, EPlTAEG00000002519, Traes_3DL_70EB0E4A3, Traes_4BS_0E4DC503B, Traes_5DS_0188CB5B2, Traes_1AL_60E2BFEA71, TRAES3BF066400020CFD_g, Traes_4DS_E1AE92EE2, Traes_3AL_C624D8F53, Traes_5BL_EDB0BE7A5, Traes_4BL_55E5F6337, Traes_4BS_7579785B4, Traes_1DL_696E3F6A2, Traes_6BS_4DA724E79, Traes_2DS_7EDB434AD, Traes_3AL_60ACCC6B3, TRAES3BF091300100CFD_g, Traes_6AS_F808A8828,
Traes_1AS_B437C35BD, Traes_2BL_494B4AB35, TRAES3BF040600080CFD_g, Traes_6DL_4F7ACC01F, Traes_6BL_7CD08934A, TRAES3BF065200010CFD_g, Traes_2DL_1F6A6C43B, Traes_1AL_F5534777D, TRAES3BF115000170CFD_g, Traes_4AL_127F7689C, Traes_4AS_D7511DC6D, Traes_4BS_83E7A4E49, Traes_6AL_58B6B7319, EPlTAEG00000010092, Traes_1AL_67047CC5B, TRAES3BF069700020CFD_g, Traes_3DL_10AA497A6, Traes_2BL_D80441793, Traes_4AL_7B7DBF916, EPlTAEG00000000786, Traes_3B_CA706317E1, Traes_7DL_484C46187, Traes_5AL_ADBCA73F2, Traes_3AL_35CA14632, Traes_6AL_7D7521D49,
Traes_6AS_32A35158A, Traes_6DL_F154FC1FA, Traes_5DL_EDCE34D7A, Traes_2BS_AF733E06F, Traes_2DL_5663CE72D, TRAES3BF017100060CFD_g, TRAES3BF093000010CFD_g, Traes_7DS_7254A96B4, Traes_7BS_0B7C600F6, Traes_4DL_F43569B45, Traes_2BL_7A2863166, Traes_2BL_4351328BC, Traes_5DS_4EDBC13BB, Traes_7AL_5FDCF3E64, Traes_6DL_08C6ADEC7, Traes_4DS_3E4748773, Traes_5DL_0B2C5ADF6, Traes_6AS_658FD4BB5, TRAES3BF113500010CFD_g, Traes_4DL_4EE7DFCCD, Traes_7DL_1913741A8, Traes_7AS_0F87AEFB8, TRAES3BF091600180CFD_g, Traes_7BL_FE64A353D, TRAES3BF091100050CFD_g,
Traes_3AS_5E49D47AF, Traes_5AL_B41260B46, Traes_2AL_380390558, EPlTAEG00000003824, Traes_1AL_22BFD3F69, Traes_2AL_04F903351, Traes_4BS_D33A94422, Traes_5BS_4B7CBAE3F, Traes_4DS_68E31FCA6, Traes_2DL_67F1183B2, Traes_7AS_D0075B3DA, Traes_3AS_9CB9425D81, Traes_1AL_C7FD90C13, Traes_1BL_1447FD9FB, Traes_5BL_CAB126794, Traes_3DL_23CDB6B29, Traes_7BS_A0B8020BA, Traes_2DS_CD59E9037, TRAES3BF106100080CFD_g, Traes_7BL_3E835E665, Traes_1AL_0A1043127, Traes_7AL_680529DB6, EPlTAEG00000003298, EPlTAEG00000002292, Traes_2BS_982CB9820,
Traes_5BS_9EE7AC3B9, Traes_2AL_8B7C50103, Traes_7BL_647E4ADCD, Traes_1BL_F5A1AAC16, Traes_1BL_69AC96727, Traes_3AS_EEB8BBB6B, Traes_7AL_B000BC0DD, Traes_6DS_8256EE3C5, EPlTAEG00000006938, Traes_6DL_8557FAE35, Traes_5BL_1E751EF1F, Traes_5DS_8F3BD4450, EPlTAEG00000009286, Traes_2BS_4A0079A45, Traes_5BL_5CF390AA8, Traes_2AL_078F7275E, TRAES3BF053100200CFD_g, Traes_4AS_A0CE022D5, TRAES3BF135900040CFD_g, Traes_2AS_C8E6C5436, Traes_7BL_ED67FAE97, Traes_7DL_3D60D40F5, Traes_5DL_488FBAEEC, Traes_3B_A28A42485, EPlTAEG00000004934,
TRAES3BF108600030CFD_g, Traes_1BL_519D11755, Traes_5DL_E3685EE33, TRAES3BF085800070CFD_g, Traes_3AL_D0075B3DA, Traes_6DS_E0A326AEE, Traes_7BL_661B177B5, Traes_5DL_D55A92426, Traes_2BS_C171FE28A, Traes_2DS_15F609E06, Traes_3DS_FFE4A6806, Traes_4DL_F298C5299, Traes_7BL_E8D5F3A5E, Traes_5BL_CF6B4C6F9, Traes_2DS_89505C191, Traes_3AS_EF8D70BCB, Traes_7DS_544F03AA8, TRAES3BF134600010CFD_g, Traes_7DL_973A33763, Traes_3AS_2651A9917, Traes_2BL_1A87D8FE3, Traes_1BL_7DF4DFB16, Traes_2BS_0ABED462E, Traes_2BL_2342F49C4, Traes_2AL_355866D00,
Traes_4DL_74A03B3BE, TRAES3BF043700150CFD_g, Traes_4DL_53236DD1F, Traes_2AS_E90B5F3F6, EPlTAEG00000005985, Traes_1DL_5CC3F516A, Traes_2BS_F543FF6BF, Traes_7BS_8879067DE, Traes_2DS_5769264B2, Traes_2AL_DDC05241D, Traes_6DL_36006E6FD, Traes_4BL_DC4681BD8, Traes_4AS_805AEEE8A, Traes_4DS_69B276FD2, Traes_5BL_B9DD3E76F, Traes_4AS_CDE15123E, Traes_4DS_62F0B8C32, Traes_5BL_AF67BF4C6, TRAES3BF105300040CFD_g, Traes_2BL_1D52B3866, Traes_6AL_2C6471F13, Traes_4DS_C1958A109, Traes_1DS_8DCB074DF, TRAES3BF060400090CFD_g, Traes_4DL_FFDC612D7,
Traes_4BS_0D2EA290D, Traes_4AL_2CA8F34F5, TRAES3BF099300010CFD_g, Traes_6DL_3C0C05516, Traes_4BS_71895E10E, Traes_4DS_7A5D17C551, TRAES3BF009500090CFD_g, EPlTAEG00000003445, Traes_7BL_86A81EEAA, Traes_7DL_DAD2C2C1D, Traes_2BL_93BE8D16F, EPlTAEG00000006574, TRAES3BF111600110CFD_g, Traes_7DL_A6474D4D5, EPlTAEG00000000423, Traes_5BL_2A5FEB59F1, Traes_1AS_368AA2EE9, Traes_4BS_B58193247, Traes_7AL_A701098F8, Traes_5DL_F3A088AE4, Traes_3AS_D0075B3DA, Traes_6AS_168653E1B, Traes_2DL_E8FAE169A, TRAES3BF035300170CFD_g, Traes_3DL_277FBB400,
Traes_4DS_2092D79E9, TRAES3BF113100060CFD_g, Traes_2BL_519556D5C, Traes_5BL_9A625CB54, Traes_6DL_122F98776, TRAES3BF043500060CFD_g, Traes_5BS_CA6CC129E, Traes_2DS_F941031D6, Traes_6AL_66053907E, TRAES3BF060600170CFD_g, Traes_5DS_3589CEE81, Traes_4AL_5DC370146, Traes_5DS_8EDE92A3C, Traes_2BS_4600D4B54, Traes_5BL_4780FA980, Traes_5BS_231F0D428, Traes_4AS_245D85DEA, Traes_1BL_5AE63535D, Traes_4AL_DDFD0B441, Traes_2BL_350C6D543, Traes_5BL_A1836F2D7, Traes_5DS_1BC343313, EPlTAEG00000003306, Traes_2BL_8CD42B820, EPlTAEG00000002807,
Traes_6BL_95C7F7123, Traes_7BL_530E9D756, Traes_3AL_0D611A4EF, Traes_2DS_C309433A1, Traes_1DS_34596D06E, Traes_7DL_015FBEE0C, Traes_2AL_BC55C480B, Traes_3DL_8650F4F85, Traes_6AS_B1E4A3FAB, Traes_1AL_00E379EFF, EPlTAEG00000000371, Traes_7AL_4F6E02275, Traes_7DS_730EED156, Traes_1BS_772B0A3AB, Traes_2DL_6C6BA8406, Traes_3DL_CCCAF26BC, Traes_1BS_C2E3780CB, Traes_3DL_124E9694D, Traes_1BL_29C51413C, Traes_3DS_676262AEC, Traes_3DS_85F94992D, Traes_3DS_E60C1AD2B, Traes_6AS_75A558486, Traes_1DL_36CEA53FD, Traes_7AS_F6548D955,
TRAES3BF046300150CFD_g, Traes_4BL_2A5EEB7DE, Traes_2AL_E59A6FCA8, Traes_4DS_926486EE0, Traes_5DL_AC607C4E9, TRAES3BF061200030CFD_g, Traes_7BL_7C90B7B93, EPlTAEG00000007356, Traes_2AL_52C4B6996, TRAES3BF044000020CFD_g, Traes_1AL_38B253498, Traes_5BS_8D619EADB, Traes_4BS_C4AE842F3, Traes_7DS_22DE624A5, Traes_1BS_F01BB2CE3, Traes_2BL_39E151650, Traes_7BL_8095B66EC, Traes_7AL_B5E182FD6, Traes_6DL_C44F19089, Traes_1AL_AA3DBA307, Traes_2DS_F8F056420, Traes_7DL_7511EEEC2, Traes_5DL_EBA5A73EC, Traes_5BS_E3551E5201, Traes_1BL_D3435B186,
Traes_2BS_53D9472F2, Traes_3B_4E55BEC80, Traes_5DS_A6DB4D2AF, TRAES3BF002700040CFD_g, Traes_4BS_A6889972D, TRAES3BF019300240CFD_g, Traes_2BL_6E0B90C7E, Traes_1DL_AD0D15C32, Traes_1DL_12FDCE595, Traes_6AS_402C434EB, Traes_5BL_2DE304B58, Traes_5BL_33C4FE16E, TRAES3BF070400010CFD_g, Traes_6AL_763EE2AED, Traes_5BL_2C3037F54, TRAES3BF070800010CFD_g, Traes_2AL_2A0CFEF95, EPlTAEG00000005468, Traes_4BS_92426F5BD, Traes_4DS_56AEC2780, Traes_5DL_5F5BE3185, Traes_1BS_26C55B2B1, Traes_6DL_0A59B823C, Traes_4DL_E1D3D3195, TRAES3BF069300040CFD_g,
Traes_7DL_EA65A81E5, Traes_4BL_AAB16ED8A, Traes_5BL_2A85E0C6C, Traes_7DS_C0290B141, Traes_2BL_92B5311B5, Traes_7DL_5BA698633, TRAES3BF080700040CFD_g, Traes_4AL_A5BC0BDBA, Traes_7DS_D7903AFB0, Traes_5BL_7AA2C52BB, Traes_2BL_E5F50498D, TRAES3BF104500010CFD_g, TRAES3BF069100020CFD_g, Traes_1AS_0114D53B1, Traes_2DL_84143EBB3, Traes_2AS_96D993ED0, TRAES3BF104400020CFD_TG, EPlTAEG00000005525, Traes_4BL_9CDB177D0, Traes_5DL_4E8DD7C5F, Traes_7DS_1A819E48F, Traes_1AL_2CB1F6DC2, Traes_7BL_455C22003, Traes_4AL_7A841CAD2, Traes_6DL_33CEA818C,
TRAES3BF061500020CFD_g, Traes_4AS_5971FF832, Traes_2AL_62965E28B, Traes_2BS_B17B4C268, TRAES3BF268000110CFD_g, Traes_5BL_BD3EBE983, Traes_4AL_51476D1D7, Traes_2BL_B83678E521, Traes_2BL_DCEF0E679, Traes_5DL_788B106BB, Traes_2AS_2AB795B42, Traes_5AL_BE831EEC2, Traes_4BL_5E3139CBC, Traes_5DL_33BEF3CA3, Traes_7DS_D6F0B73BD, Traes_3DL_3FA6ABA09, Traes_2DL_D2D68FAFC, Traes_6DS_B48FC3CC1, Traes_7DL_27519AB2B, Traes_2AL_6069CDC14, Traes_4DS_44330DC2B, Traes_2BL_7090C887C, Traes_5DS_0575BE978, TRAES3BF021800100CFD_g, Traes_5BL_3EFCC6EB8,
Traes_5BL_908EC75D7, TRAES3BF053500160CFD_g, Traes_2BS_228023FCA, Traes_6AL_A1A99719B, Traes_5AL_FB8A3A1BB, Traes_2BS_F5283031D, Traes_7DS_E04AB9CAF, Traes_2DS_9094590BE, Traes_4BS_21FAEDA1D1, Traes_5DL_B11BF1650, Traes_2BS_E7B6E117A, Traes_2DS_8DCB85D1D1, Traes_2AL_83D0D0C3F, Traes_2AL_7A03A1F4E, TRAES3BF037400020CFD_g, Traes_5BL_56C52F2D9, Traes_5BS_497F3CA80, Traes_5BL_3DB4E3A36, TRAES3BF085400020CFD_g, Traes_5BL_2748468D7, Traes_6BS_B70BC74F5, Traes_6DL_2681D03BD, Traes_5DL_E7D02BE3A, Traes_1BL_62638D67D, EPlTAEG00000001724,
Traes_2DS_4925395EC, Traes_4BS_E345376981, Traes_5BS_7BDE28375, Traes_7BS_A9B8E9146, Traes_6AS_42718E291, Traes_2BS_CAEE18AAC, EPlTAEG00000003396, Traes_7DL_F5534777D, TRAES3BF028500020CFD_g, Traes_1AS_5007D75E3, Traes_5DS_DC288894C, Traes_6AS_E1FF11C18, Traes_4AL_A437BAD23, Traes_3AL_4EE8BE388, Traes_2AS_3EC4D7685, TRAES3BF079400010CFD_g, EPlTAEG00000008974, Traes_1AL_DF4C76175, Traes_4AS_050F32D60, Traes_3AL_FAC642E2B, Traes_4AL_3505A065D, EPlTAEG00000008965, Traes_2AL_132E0CB21, TRAES3BF074200050CFD_g, Traes_1BL_31507DE91,
Traes_1AL_89CDFD092, TRAES3BF279000260CFD_g, TRAES3BF115100020CFD_g, Traes_4BS_D1BBD04EA, EPlTAEG00000003127, Traes_6AS_66DA47CC7, TRAES3BF033900060CFD_g, Traes_2DL_EE65A7498, Traes_1AS_92E04BC2B, Traes_4BL_C12865A91, EPlTAEG00000009347, Traes_2BL_BB28B12CA, TRAES3BF009500080CFD_g, TRAES3BF036800010CFD_g, Traes_6BL_9F15653EC, Traes_6AL_9026A429E, Traes_4DS_AD3240413, Traes_7AS_4DE0F499E, Traes_5DL_398615728, TRAES3BF026500050CFD_g, EPlTAEG00000007671, Traes_4AL_8D08D8BFF, TRAES3BF074700030CFD_g, TRAES3BF109300010CFD_g, Traes_6BS_19784BBEF,
Traes_6BS_B86277266, Traes_5DL_B74EDDE7F, Traes_7DL_AD6EAD1A6, Traes_1BL_C3056B1D0, Traes_4BS_B36D53E8B, Traes_4AS_4CDABF6E0, EPlTAEG00000002017, Traes_4DL_529524815, EPlTAEG00000005712, Traes_4AL_A0565AC4C, Traes_5DL_E9EF32D93, Traes_2BS_97934559D, Traes_5AL_20913135C, Traes_5AL_7385AA689, TRAES3BF023000030CFD_g, TRAES3BF008800080CFD_g, Traes_6AS_083DAD616, TRAES3BF029700010CFD_g, Traes_7BL_073BCFF66, Traes_4AL_D867856B8, Traes_2AL_6718A7B9C, Traes_1AL_B05A0D9BD, Traes_1BS_EE609E198, TRAES3BF039300220CFD_g, Traes_6DS_F92B11C41,
Traes_7DL_0FFDD50EE, Traes_5DS_67EAF18A6, Traes_5AS_03F28884A, Traes_3DS_E8BFC7F7D, Traes_5BS_233091807, Traes_6DL_6836D90E0, Traes_7BL_722D2FCC5, Traes_1AL_C1EF04361, Traes_5BS_DF2486215, Traes_5BL_1FA8B5075, Traes_2AL_9F72ABD71, Traes_1BL_A71ECD6CF, Traes_1BL_8B073873F1, Traes_3B_1FF54AB12, Traes_5DL_2C8D8B8CF, TRAES3BF077300070CFD_g, Traes_2BL_8FB3BFBD7, Traes_5BL_808F1FE11, Traes_4BS_A5D387FA1, TRAES3BF045500340CFD_g, Traes_2DL_5F40C7E14, EPlTAEG00000004653, Traes_4AL_91A056793, Traes_7AL_1784D5698, Traes_1AS_240EBA7BA

Regulon: Traes_4AL_A02408BC8 targets
